A KEGG organism pathway
Organism: Paraburkholderia xenovorans LB400 (Prokaryotes > Bacteria > Betaproteobacteria > Paraburkholderia)
Projected from a reference pathway through KEGG orthologs, so not all of it need apply to this organism.

Reactions:
  1D-myo-Inositol 3-phosphate => myo-Inositol. 1D-myo-Inositol 3-phosphate + H2O <=> myo-Inositol + Orthophosphate (R01187, EC 3.1.3.25). Catalysed by myo-inositol-1(or 4)-monophosphatase: Bxe_A1619.
  1-Phosphatidyl-D-myo-inositol => Inositol 1-phosphate. 1-Phosphatidyl-D-myo-inositol + H2O <=> Inositol 1-phosphate + 1,2-Diacyl-sn-glycerol (R03332, EC 3.1.4.3). Catalysed by phospholipase C: Bxe_A0663, Bxe_A1415, Bxe_A2871, Bxe_B0211.
  Inositol 1-phosphate => myo-Inositol. Inositol 1-phosphate + H2O <=> myo-Inositol + Orthophosphate (R01185, EC 3.1.3.25). Catalysed by myo-inositol-1(or 4)-monophosphatase: Bxe_A1619.
  myo-Inositol <=> 2,4,6/3,5-Pentahydroxycyclohexanone. myo-Inositol + NAD+ <=> 2,4,6/3,5-Pentahydroxycyclohexanone + NADH + H+ (R01183, EC 1.1.1.18). Catalysed by myo-inositol 2-dehydrogenase / D-chiro-inositol 1-dehydrogenase: Bxe_A1331, Bxe_A1332.
  2,4,6/3,5-Pentahydroxycyclohexanone <=> 3D-3,5/4-Trihydroxycyclohexane-1,2-dione. 2,4,6/3,5-Pentahydroxycyclohexanone <=> 3D-3,5/4-Trihydroxycyclohexane-1,2-dione + H2O (R02782, EC 4.2.1.44). Catalysed by inosose dehydratase: Bxe_A1324.
  3D-3,5/4-Trihydroxycyclohexane-1,2-dione => 5-Deoxy-D-glucuronate. 3D-3,5/4-Trihydroxycyclohexane-1,2-dione + H2O <=> 5-Deoxy-D-glucuronate (R08603, EC 3.7.1.22). Catalysed by 3D-(3,5/4)-trihydroxycyclohexane-1,2-dione acylhydrolase (decyclizing): Bxe_A1325.
  5-Deoxy-D-glucuronate <=> 2-Deoxy-5-keto-D-gluconic acid (R08503, EC 5.3.1.30). Catalysed by 5-deoxy-glucuronate isomerase: Bxe_A1323.
  2-Deoxy-5-keto-D-gluconic acid => 2-Deoxy-5-keto-D-gluconic acid 6-phosphate. 2-Deoxy-5-keto-D-gluconic acid + ATP <=> 2-Deoxy-5-keto-D-gluconic acid 6-phosphate + ADP (R05661, EC 2.7.1.92). Catalysed by 5-dehydro-2-deoxygluconokinase: Bxe_A1326.
  3-Oxopropanoate => Acetyl-CoA. 3-Oxopropanoate + CoA + NAD+ <=> Acetyl-CoA + CO2 + NADH + H+ (R00705, EC 1.2.1.18, 1.2.1.27). Catalysed by malonate-semialdehyde dehydrogenase (acetylating) / methylmalonate-semialdehyde dehydrogenase: Bxe_A0015, Bxe_A3576, Bxe_B1086, Bxe_B2023, Bxe_C0244.
  3-Oxopropanoate => Acetyl-CoA. 3-Oxopropanoate + CoA + NADP+ <=> Acetyl-CoA + CO2 + NADPH + H+ (R00706, EC 1.2.1.18). Catalysed by malonate-semialdehyde dehydrogenase (acetylating) / methylmalonate-semialdehyde dehydrogenase: Bxe_A0015, Bxe_A3576, Bxe_B1086, Bxe_B2023, Bxe_C0244.
  Glycerone phosphate => D-Glyceraldehyde 3-phosphate. D-Glyceraldehyde 3-phosphate <=> Glycerone phosphate (R01015, EC 5.3.1.1). Catalysed by triosephosphate isomerase (TIM): Bxe_A3216.
  myo-Inositol 4-phosphate => myo-Inositol. myo-Inositol 4-phosphate + H2O <=> myo-Inositol + Orthophosphate (R01186, EC 3.1.3.25). Catalysed by myo-inositol-1(or 4)-monophosphatase: Bxe_A1619.
  1D-chiro-Inositol <=> 1-Keto-D-chiro-inositol. 1D-chiro-Inositol + NAD+ <=> 1-Keto-D-chiro-inositol + NADH + H+ (R09951, EC 1.1.1.369). Catalysed by myo-inositol 2-dehydrogenase / D-chiro-inositol 1-dehydrogenase: Bxe_A1331, Bxe_A1332.

Compounds on the reference map, across all species:
Acetyl-CoA; D-Glucose 6-phosphate; Glycerone phosphate; D-Glyceraldehyde 3-phosphate; myo-Inositol; D-Glucuronate; 3-Oxopropanoate; D-Tagaturonate; 1,2-Diacyl-sn-glycerol; 2,4,6/3,5-Pentahydroxycyclohexanone; Inositol 1-phosphate; 1-Phosphatidyl-D-myo-inositol; Phytic acid; 1D-myo-Inositol 1,4-bisphosphate; 1D-myo-Inositol 1,3,4-trisphosphate; D-myo-Inositol 1,4,5-trisphosphate; 1D-myo-Inositol 1,3,4,5-tetrakisphosphate; 1-Phosphatidyl-1D-myo-inositol 4-phosphate; 1D-myo-Inositol 1,3,4,5,6-pentakisphosphate; myo-Inositol 4-phosphate; D-Bornesitol; L-Bornesitol; 1D-myo-Inositol 3-phosphate; D-myo-Inositol 1,3-bisphosphate; D-myo-Inositol 3,4-bisphosphate; 3D-3,5/4-Trihydroxycyclohexane-1,2-dione; 1D-myo-Inositol 1,3,4,6-tetrakisphosphate; 1D-myo-Inositol 3,4,5,6-tetrakisphosphate; 1-Phosphatidyl-1D-myo-inositol 3-phosphate; D-myo-Inositol 1,2,4,5,6-pentakisphosphate; Inositol 1,2,3,5,6-pentakisphosphate; 1-Phosphatidyl-D-myo-inositol 4,5-bisphosphate; Phosphatidylinositol-3,4,5-trisphosphate; scyllo-Inositol; 2-Deoxy-5-keto-D-gluconic acid; 2-Deoxy-5-keto-D-gluconic acid 6-phosphate; 1-Phosphatidyl-1D-myo-inositol 3,4-bisphosphate; 1D-myo-Inositol 1,4,5,6-tetrakisphosphate; 1-Phosphatidyl-1D-myo-inositol 3,5-bisphosphate; 1-Phosphatidyl-1D-myo-inositol 5-phosphate; 5-Deoxy-D-glucuronate; CDP-1L-myo-inositol; Bis(1L-myo-inositol)-3,1'-phosphate 1-phosphate; 1D-chiro-Inositol; 1-Keto-D-chiro-inositol; 3-Dehydro-scyllo-inosose; 5-Dehydro-L-gluconate

The pathway described above: Inositol phosphate metabolism - Paraburkholderia xenovorans LB400
KEGG pathway bxe00562
Class: Metabolism > Carbohydrate metabolism

Related pathways:
  Glycolysis / Gluconeogenesis; Citrate cycle (TCA cycle); Pentose and glucuronate interconversions; Glycerophospholipid metabolism
